XMP biosynthesis via de novo pathway in Pandoraea eparura

Class: Purine metabolism. Proteins placed by automatic annotation (unreviewed entries).

Sub-pathway: XMP from IMP
Step 1 of 1: IMP dehydrogenase (EC 1.1.1.205). Genes: guaB (PEP31012_03392, A0A5E4WNF5)
  IMP + NAD(+) + H2O = XMP + NADH + H(+) [RHEA:11708]
